Carbohydrate-active enzymes of one genome, by CAZy family (locus or protein name [GenBank protein]).
Glycoside Hydrolases (GH) in 34 proteins; GlycosylTransferases (GT) in 39 proteins; Carbohydrate Esterases (CE) in 2 proteins; Carbohydrate-Binding Modules (CBM) in 10 proteins

GH1 (3): ACMYSA_08775 [YDF37040.1]; ACMYSA_08745 [YDF37035.1]; ACMYSA_05545 [YDF36435.1]
GH2 (1): ACMYSA_03815 [YDF38026.1]
GH8 (1): ACMYSA_05875 [YDF36498.1]
GH13 (3): ACMYSA_03780 (DexB) [YDF38019.1]; ACMYSA_08205 [YDF36931.1]; ACMYSA_10015 (TreC) [YDF37269.1]
GH23 (2): ACMYSA_04365 [YDF38131.1]; ACMYSA_03575 [YDF37985.1]
GH25 (2): ACMYSA_05465 [YDF36419.1]; ACMYSA_06915 [YDF36691.1]
GH32 (2): ACMYSA_09280 [YDF37135.1]; ACMYSA_01940 [YDF37689.1]
GH66 (1): ACMYSA_00995 [YDF37513.1]
GH68 (1): ACMYSA_01945 [YDF37690.1]
GH70 (6): ACMYSA_03395 [YDF37951.1]; ACMYSA_03660 [YDF37997.1]; ACMYSA_06405 [YDF36592.1]; ACMYSA_06395 [YDF36590.1]; ACMYSA_06400 [YDF36591.1]; ACMYSA_03505 [YDF37973.1]
GH73 (4): ACMYSA_00790 [YDF37491.1]; ACMYSA_04645 [YDF38186.1]; ACMYSA_08000 [YDF36893.1]; ACMYSA_05715 [YDF36468.1]
GH77 (1): ACMYSA_05375 (MalQ) [YDF36402.1]
GH87 (1): ACMYSA_06850 [YDF36679.1]
GHnc (2): ACMYSA_10500 (fragment) [YDF37362.1]; ACMYSA_01475 (MltG) [YDF37599.1]
GT2 (9): ACMYSA_03300 [YDF37941.1]; ACMYSA_02905 [YDF37866.1]; ACMYSA_06410 [YDF36593.1]; ACMYSA_02930 [YDF37871.1]; ACMYSA_02900 [YDF37865.1]; ACMYSA_02885 [YDF37862.1]; ACMYSA_05595 [YDF36444.1]; ACMYSA_05880 [YDF36499.1]; ACMYSA_05610 [YDF36447.1]
GT2+GT8 (2): ACMYSA_03265 [YDF37934.1]; ACMYSA_07145 (fragment) [YDF36737.1]
GT4 (7): ACMYSA_05605 [YDF36446.1]; ACMYSA_02230 (GtfA) [YDF37737.1]; ACMYSA_03280 [YDF37937.1]; ACMYSA_02945 [YDF37874.1]; ACMYSA_07675 [YDF36831.1]; ACMYSA_07670 [YDF36830.1]; ACMYSA_02925 (Cps2T) [YDF37870.1]
GT5 (1): ACMYSA_03180 (GlgA) [YDF37919.1]
GT8 (6): ACMYSA_03275 [YDF37936.1]; ACMYSA_03310 [YDF37943.1]; ACMYSA_03295 [YDF37940.1]; ACMYSA_02235 (GtfB) [YDF37738.1]; ACMYSA_03285 [YDF37938.1]; ACMYSA_03270 (fragment) [YDF37935.1]
GT8+GT101 (1): ACMYSA_03305 [YDF37942.1]
GT26 (1): ACMYSA_05620 [YDF36449.1]
GT28 (1): ACMYSA_06740 [YDF36658.1]
GT35 (2): ACMYSA_03185 [YDF37920.1]; ACMYSA_05370 (GlgP) [YDF36401.1]
GT51 (3): ACMYSA_09945 (Pbp1B) [YDF37255.1]; ACMYSA_01295 (Pbp2A) [YDF37568.1]; ACMYSA_01420 (Pbp1A) [YDF37590.1]
GT113 (1): ACMYSA_03290 [YDF37939.1]
GT119 (1): ACMYSA_08060 (FtsW) [YDF36904.1]
GTnc (1): ACMYSA_02915 (fragment) [YDF37868.1]
CE4 (1): ACMYSA_08355 [YDF36961.1]
CE9 (1): ACMYSA_07975 (NagA) [YDF36888.1]
CBM41+CBM41+CBM48+GH13 (1): ACMYSA_05455 [YDF36418.1]
CBM41+CBM48+GH13 (1): ACMYSA_03160 (PulA) (fragment) [YDF37915.1]
CBM48+GH13 (1): ACMYSA_03165 (GlgB) [YDF37916.1]
CBM50 (4): ACMYSA_10505 [YDF37363.1]; ACMYSA_09465 [YDF37172.1]; ACMYSA_06940 [YDF36696.1]; ACMYSA_02370 [YDF37765.1]
CBM66+GH32+CBM66 (1): ACMYSA_04115 [YDF38085.1]

This is Streptococcus salivarius LTH 7291.